L-threonine biosynthesis in Dichanthelium oligosanthes

Class: Amino-acid biosynthesis. Proteins placed by automatic annotation (unreviewed entries).

Sub-pathway: L-threonine from L-aspartate
Step 1 of 5: aspartate kinase (EC 2.7.2.4). Genes: BAE44_0025791 (A0A1E5UJZ9), BAE44_0020583 (A0A1E5UZY6), BAE44_0006386 (A0A1E5W5H7)
  L-aspartate + ATP = 4-phospho-L-aspartate + ADP [RHEA:23776]
Step 1 of 5: aspartate kinase (EC 2.7.2.4); homoserine dehydrogenase (EC 1.1.1.3). Genes: BAE44_0021965 (A0A1E5UVV3), BAE44_0017579 (A0A1E5V8F4)
  L-aspartate + ATP = 4-phospho-L-aspartate + ADP [RHEA:23776]
  L-homoserine + NAD(+) = L-aspartate 4-semialdehyde + NADH + H(+) [RHEA:15757]
  L-homoserine + NADP(+) = L-aspartate 4-semialdehyde + NADPH + H(+) [RHEA:15761]
Step 3 of 5: homoserine dehydrogenase (EC 1.1.1.3). Genes: BAE44_0014529 (A0A1E5VH63)
  L-homoserine + NADP(+) = L-aspartate 4-semialdehyde + NADPH + H(+) [RHEA:15761]
Step 5 of 5: threonine synthase (EC 4.2.3.1). Genes: BAE44_0012123 (A0A1E5VP34)
  O-phospho-L-homoserine + H2O = L-threonine + phosphate [RHEA:10840]
